Organism: Triticum aestivum
Source: PlantRegMap (part 2 of 2)

Genes with the motif in their promoter, continued:
Traes_1BS_A8D6A8E65 Traes_2BS_75263943D Traes_6DL_EE1AF91D1 Traes_5BL_D4724C881 Traes_1BS_D5F7B2585 Traes_1AL_E7E013AC8 EPlTAEG00000008242 Traes_6DS_3322C12A0 Traes_4AL_A47C2A0A3 Traes_4AL_A1BEA87AB Traes_4AL_95300E9E5 Traes_4BS_5D9291539 Traes_7DL_5DF358135 Traes_2AL_05D34681A Traes_1AL_C9427641C Traes_3AS_5971130B5 Traes_1BL_08ECBB61C Traes_6AS_FC984D57D Traes_2DS_95A2D337C Traes_4AL_CFEC9B74A Traes_1DL_32721686A Traes_1BS_20BD939821 Traes_7BS_4F102566C EPlTAEG00000007786 Traes_4AL_B8408FF5D
Traes_7DS_6334E98E0 Traes_6BS_CB00A2EB6 TRAES3BF050800290CFD_g Traes_1BL_597B7C42F Traes_7BS_819AA1BA6 Traes_2AL_8D6C1E9CE TRAES3BF099600120CFD_g Traes_2DS_3DA7B5FC9 Traes_2DL_C7B9F9603 Traes_2AL_E39ADEE0D Traes_6BL_090822FBB Traes_4DL_102136B1E Traes_1BS_E44DD45DE TRAES3BF070800020CFD_ncg Traes_2AL_4F3F829E0 Traes_2AL_E78A695EC Traes_5DL_11FB72FD9 Traes_3DL_0D1F36AD0 Traes_3DS_98553B5F4 Traes_4AL_0A3A59023 Traes_1DL_0D1F36AD0 Traes_4BS_418FCBBD3 Traes_5DL_B675D33D4 Traes_6BL_D94055950 Traes_4AL_F415BFF34
Traes_6DL_38C99FDEB Traes_1AL_D4D0050BD Traes_1BL_DCAA0F286 Traes_5DL_42668D86E Traes_6AL_817634DE1 Traes_4BS_0670DBC88 TRAES3BF144700110CFD_g Traes_6BS_BE99D0C9A Traes_4AL_497775E8F Traes_1BL_83928A696 TRAES3BF034800080CFD_g Traes_5BL_0992ADD0A Traes_7AS_F9A1B45D1 Traes_3AL_0D1F36AD0 Traes_5AS_8DF82307C2 TRAES3BF090100120CFD_g Traes_1AS_565C47DE0 Traes_5BS_E477F3E17 Traes_7BS_B1A43BB17 EPlTAEG00000006069 Traes_6BS_6D5E36472 Traes_7AS_FF757AF79 Traes_6BL_C5E39AA78 Traes_2AL_14B62F6C1 Traes_7BS_E557BF901
Traes_2DL_07BEEC7C0 Traes_6AL_F88D04A4D Traes_6AL_505829E1C Traes_2DL_0A586B8EB Traes_4DS_5BBCE1A2A Traes_1AL_4F2D556AA Traes_2AS_7C5C24304 Traes_5DL_2E02A59D2 Traes_6DL_77EB5C797 TRAES3BF012000010CFD_g Traes_3AS_230DA2DDF EPlTAEG00000009500 Traes_4AL_861E8DBD8 TRAES3BF063600050CFD_g Traes_6AL_BF030A6D3 Traes_3DL_0B56AE424 Traes_2AS_B396948F5 Traes_2AL_F001B4F26 Traes_1BL_C2B14A289 Traes_7BS_4B0B3BB54 Traes_2BS_712FD3B26 Traes_2DL_9CE71F80F Traes_3AS_7FD83DD17 Traes_6DS_016F70618 Traes_5AS_385093B54
EPlTAEG00000009533 Traes_2AS_ACDE70803 Traes_3AS_0CE05078D EPlTAEG00000002566 Traes_2BL_86707B24C Traes_2AS_649FE91DA Traes_5BL_0D1F36AD01 Traes_2AL_584BFAE97 Traes_7DL_C02223E00 Traes_4AS_0D1F36AD0 Traes_1BS_FAD3F8158 Traes_4DL_731AD4EBA Traes_6BL_914EEC255 Traes_4AS_DC7D18A75 Traes_4AL_2C0E25846 EPlTAEG00000006849 Traes_2BS_009718F07 Traes_2AS_6B565513F Traes_2AL_11E066356 Traes_4AS_01B60D73C Traes_3AS_E9C085C84 Traes_4DL_DC562E85F TRAES3BF090200010CFD_g Traes_6DL_0556AF211 Traes_2AL_4EBF9389E
TRAES3BF078700050CFD_g Traes_2BS_968FEA08B Traes_5BS_98EF377B6 Traes_5DL_AF18B781D Traes_4AL_E78C22264 Traes_6AL_E970EFE60 Traes_7DL_0ACD47ECC EPlTAEG00000001094 Traes_4AL_7D9BCA397 TRAES3BF097400040CFD_g Traes_3DS_0386B4C3F Traes_5BL_727BB29E0 Traes_4DL_623532BDA Traes_1DL_547D8DAC2 Traes_6AL_405C35C05 EPlTAEG00000002536 Traes_5BL_462E6AA25 Traes_6BL_D9956BC36 Traes_2BS_D820A664E Traes_3DS_D115D6CB2 Traes_6BS_A8981AF27 Traes_7DS_56E7C44DB Traes_3DS_5654A99BD Traes_2AS_174193654 Traes_4DS_E4D772840
EPlTAEG00000008683 Traes_7AS_147156DB5 Traes_4AL_4CF47B591 Traes_5AS_5AAF7135E Traes_3AS_A3BAAF832 Traes_5BL_C744B727D Traes_4AS_C35976BC0 Traes_4DL_6EACF82AE Traes_2BS_360437C18 Traes_7BS_E33CBE41D EPlTAEG00000007625 Traes_4DS_B8A5D78BD Traes_2BL_AA93EA511 Traes_2BL_C1B50C61E Traes_3AL_9C9F6D261 Traes_6AL_A31E20493 Traes_1AL_6F1332D75 Traes_2DS_F48F4CA0F Traes_7AL_8AE350A91 Traes_2AL_44FA6555A Traes_2BL_679C2C024 Traes_7BS_7002D209B Traes_2DL_62AB34961 Traes_6DL_3EB3F8CC3 Traes_6DL_4182E3FE4
Traes_5DL_A11093627 Traes_7DS_8012AEEBA Traes_5BL_4819963FB Traes_3DL_63DC25D4F Traes_4BS_F1286AA78 Traes_1BL_EABF29D66 Traes_2AL_55106CB06 Traes_2BL_9494BF2F7 Traes_5DL_B4F2EAE56 Traes_5BL_C17FFBEB8 Traes_3B_C613F9880 Traes_7AS_86D1B6516 Traes_4AS_ED397786C Traes_3AS_6ABB22CEC Traes_1DS_EDBC5757C Traes_5AL_D598C9177 Traes_4BS_C82DE1601 Traes_4DL_003D33B3C Traes_3DS_B087BA218 Traes_2AS_567D55FC11 Traes_5AL_E4FC5827C Traes_2BL_ADC8B1888 TRAES3BF049700010CFD_g Traes_5BL_4E2EA732F Traes_3DL_BBB7EFC02
Traes_6BS_EC2C40846 Traes_1DS_FB5D75ECD Traes_7BL_D6F1FB6931 Traes_3DS_0EA003D25 Traes_4AL_CA650B221 Traes_6DL_3E7AA2990 Traes_3AS_4D9AAEC72 Traes_6DL_E84B04F49 Traes_7AS_23D2CB8A0 Traes_3AL_4769A72F1 Traes_2BL_EF8A95C4C Traes_2BL_DCAB32D3D Traes_5AL_2A429B70E Traes_6AS_FC174C384 Traes_2AS_195CFADD8 Traes_7DL_41989FC8F TRAES3BF107400050CFD_g Traes_7DS_D97817E6A Traes_7BL_E58759E7A Traes_2AL_8A6E84B96 Traes_5AL_0D1F36AD0 Traes_5BL_35CF36A59 Traes_5BL_5E7DA45B9 Traes_6AS_11FB5D3A9 EPlTAEG00000002051
Traes_5BL_3B0AA08A8 Traes_6BS_6C52EF030 Traes_6AS_B20721C46 EPlTAEG00000002253 Traes_4AS_9B989FE08 Traes_5BS_7B45B85A1 Traes_6BL_5B613F9E5 Traes_3DL_88F05A7D4 Traes_3AL_516137588 Traes_2DS_2B76B0E68 Traes_6BS_6382F3A39 Traes_1DL_17A3A1290 Traes_2BL_25B8EFDAB Traes_2DL_2ADDA0563 Traes_4BS_F2256B2D3 EPlTAEG00000004840 EPlTAEG00000007496 Traes_6DL_128E95046 Traes_5BL_F498DF9CB1 Traes_2AS_A24F3BCB7 Traes_3AS_FB3BF68C5 Traes_2DL_21FB2D81F Traes_3DS_44695941E TRAES3BF039300170CFD_g Traes_2DL_AE9EA2DBA
Traes_2DL_3F68F129C Traes_7DS_FC69161DE Traes_7DL_6E8C2857D Traes_6DS_948258DD9 Traes_5BS_B72CD04F2 Traes_2AS_7339C00EB EPlTAEG00000007978 Traes_1DS_6308AF9AE Traes_5BS_F4517F3F8 Traes_2BL_FE218C93D Traes_2BS_42FC8D527 Traes_3AL_8D9AB62D8 Traes_1AS_1AFD2BE50 Traes_6AS_0D1F36AD0 Traes_5DL_11A35E16D TRAES3BF036800160CFD_g EPlTAEG00000001385 Traes_2AL_8DF1244C4 Traes_2DS_58D7EFCC9 TRAES3BF015700020CFD_g Traes_7DS_58DD91508 Traes_3AS_8529BBEC2 Traes_7BL_6BF235DE5 Traes_2BS_E05C289C4 Traes_6DL_F47CFC6D9
Traes_3DL_71FAE056C Traes_3AS_317F1D8A8 EPlTAEG00000006621 Traes_2BL_53577001A Traes_7DS_784E5AA2B Traes_2DL_CCD1F87A5 Traes_2DL_6B5326677 Traes_7DL_7857A455A Traes_2BS_044119F81 Traes_4AL_127B0527D Traes_1BL_1DC733937 Traes_7DL_A215C1409 Traes_5AL_D7A7FF9CA Traes_2BS_463B3E79E Traes_3AS_29CF5A4B5 TRAES3BF025100010CFD_g Traes_1AL_E9BA105D1 Traes_4BS_6F67C3888 Traes_6DL_909B865C0 Traes_7AS_847074431 Traes_1DL_C7B8060BB Traes_2BL_B9557ED2D EPlTAEG00000000621 Traes_2DS_64EC7E533 Traes_3DS_F9607F6EC
Traes_4BL_4442166E1 Traes_6BL_37B994E0D Traes_1AL_EADFCA81F Traes_6BS_A7B95AB92 Traes_6BL_16A0C0A8F Traes_5AS_8DF82307C1 TRAES3BF030000040CFD_g Traes_5AL_7837BC391 Traes_2BL_AE82A9F1C Traes_5BL_5117B3E2A Traes_6BS_F7467724F Traes_4DS_8B71AA2E2 Traes_3B_420994D45 Traes_4BL_8D52C046B Traes_4DL_7445EA454 Traes_6BL_7588D9E19 Traes_1BL_9BFD3E47A TRAES3BF097300060CFD_g EPlTAEG00000003659 EPlTAEG00000005348 Traes_4DS_C22A101FE Traes_5BL_C18A5BEAF Traes_2DS_0D1F36AD0 Traes_3B_0B69F6E8A Traes_6DL_74673564D
EPlTAEG00000007477 Traes_3AL_A414F2DEC Traes_6BS_BBD5CBCE8 Traes_6DS_0C4AFE088 Traes_1AL_C9B26C0C3 Traes_2AL_6DD8C60DB Traes_2AS_317F1D8A8 Traes_2AL_D29AB4C01 Traes_5DL_834E4B05E Traes_6DS_548140E5A Traes_4AS_54DE4BD86 Traes_5DS_620A46565 Traes_4DS_7B0E8D459 Traes_3AS_C4D69125C Traes_1AL_F18EC96DF Traes_6AS_3A487E68F Traes_1BL_6207B6BF8 Traes_2DL_DD0D850BD Traes_3DL_9BEB04F72 Traes_5BL_CD93C29F2 Traes_6AS_541AE93BA TRAES3BF082400090CFD_g Traes_1DS_2871DBD201 Traes_4AS_623928DB3 Traes_3AS_715EF0B4C
Traes_2BS_4C402296B Traes_2AS_09E707C65 Traes_6DS_988893F1C Traes_6AL_8AE9C3937 Traes_5BL_0E30008D3 Traes_7BL_79DA76E6C Traes_5DS_7EA171D66 Traes_6DL_0DA34D3EF Traes_5AS_D0B1C2E88 Traes_5BL_0D1F36AD0 Traes_1AL_2D6E49CDD Traes_2DL_28DC4D976 Traes_3B_A13C1B585 Traes_5DL_101EA7D86 Traes_7DL_4CF94CD8F Traes_2DL_0D1F36AD0 Traes_3B_8F3D31460 EPlTAEG00000005503 TRAES3BF026900010CFD_g Traes_3DS_D852826BD TRAES3BF104500010CFD_g Traes_2AS_AD1248C31 Traes_5DL_8C3E32714 Traes_5DL_7953B077C EPlTAEG00000005388
Traes_4DL_B1B379CB5 Traes_5DS_107805DE3 Traes_2DS_14081532D Traes_7BS_8FEE1B12F EPlTAEG00000008647 Traes_4BS_DB47471FB Traes_7BL_D2BF5D4B2 Traes_7AS_629EDD6EA Traes_4BS_374B26BFE Traes_1DS_79B6C3D87 Traes_2BL_1D02FD6D7 Traes_2BL_E774DC2A4 Traes_2DL_DC16D0749 Traes_5AL_97F1783B5 Traes_2BL_C10FB38C2 Traes_4AL_B60EC344E Traes_2DL_CA59E351A Traes_5DL_FF25C03661 Traes_2DL_4F270FCB3 Traes_2AL_C10FB38C2 Traes_4BS_DBD0417B2 EPlTAEG00000003866 Traes_7AS_1D9C41F74 Traes_7AS_3AB25BFAB Traes_7AL_8C16101E8
Traes_6AS_A8FB7313F Traes_2AL_6DFCCE00A Traes_4DS_4CE24DF40 Traes_7DL_69965183A Traes_1AS_521412D61 Traes_2DS_7F07924BE EPlTAEG00000000111 Traes_1AL_FF2A254DE Traes_5BS_F8604D316 Traes_1AL_70C368B2E EPlTAEG00000008731 EPlTAEG00000010067 Traes_6DS_842054E13 Traes_4DL_ED8E18077 Traes_2AL_4AF706E62 Traes_7BL_089B1D980 Traes_7DS_6C98D66C7 Traes_2DS_4DE8A013B Traes_6DL_DAD02B76C Traes_2DS_DD4078AC6 Traes_7BL_045FB21EF Traes_7BL_1FDACC5A8 Traes_4DL_0D1F36AD0 Traes_5BS_D58B83EFC Traes_2BL_423596D53
Traes_6AL_C78A4D4B5 Traes_3AS_1469853A7 TRAES3BF026600020CFD_g Traes_6DS_CD2A1839B Traes_2BL_9558C4E24 Traes_5AS_50A2496B9 Traes_3AL_317F1D8A8 Traes_5DL_BA6A0FC20 EPlTAEG00000006714 EPlTAEG00000003210 Traes_2AL_B65B365DE EPlTAEG00000000824 Traes_7DL_53DB0C6B3 Traes_2BS_EEE045515 Traes_2AS_BFF54241F Traes_5DL_7FB62833B Traes_1DL_9F02FFABA TRAES3BF005400020CFD_g TRAES3BF060500030CFD_TG Traes_5BL_BE7C09C79 Traes_1DL_E95F85C8D EPlTAEG00000008133 Traes_1AL_26A708185 EPlTAEG00000009296 Traes_1AS_A5AB5FDDC
Traes_6DS_5EE5BC9B3 Traes_1BS_7D701B00A Traes_6AS_EC846ADBF Traes_4DL_18057094B Traes_5BL_3708D914A Traes_2BS_86068AD20 Traes_7DL_5C834D986 Traes_4AL_B21763AAA TRAES3BF117500010CFD_g Traes_6DL_DEA235EE1 Traes_7AS_426822443 Traes_1AL_B331E8B19 Traes_7BS_848CF1AC0 EPlTAEG00000007980 Traes_4BS_C8AA64113 TRAES3BF094200020CFD_g Traes_7DS_20F65004A Traes_6BL_65ACC9354 Traes_7BL_52E2D8300 Traes_6DL_DCA435697 Traes_2BL_9685774DE EPlTAEG00000000615 Traes_2AS_8DF7D907F Traes_5AL_D92EBA7A0 EPlTAEG00000008325
Traes_3DL_84CDD48B8 Traes_5DL_A2F035707 Traes_7DL_94D5F8AFE Traes_4BL_BE65A0C40 Traes_6BS_C73BCAF43 Traes_7BS_3FD792335 Traes_5AL_1BE4452BD TRAES3BF079600010CFD_TG Traes_1DS_2871DBD20 Traes_2DS_A60A346D9 EPlTAEG00000006522 Traes_2BS_D0218FFD5 TRAES3BF010400340CFD_g Traes_1AL_F0688BFDE Traes_7AS_6200CA75A Traes_2DL_A17FFA211 Traes_4DL_3AF08121F Traes_4BL_E7D3CCD49 EPlTAEG00000010080 EPlTAEG00000004206 Traes_7AS_AEBBB2DDE EPlTAEG00000008974 Traes_6DL_AB806B5E5 TRAES3BF050900060CFD_g Traes_4DL_D3BCE22E7
Traes_6DL_5DBBFECCE EPlTAEG00000001742 Traes_5AL_D57338BB0 Traes_4AS_14B87C3AE Traes_5DL_CC41A74F9 Traes_5AS_4DE17B779 Traes_4AL_4D0EE1369 Traes_7DS_1932A682E Traes_7AL_60C568106 Traes_3AS_6526F152B Traes_1AL_BAD733E34 Traes_5BL_9868BB79F Traes_6BS_4A08F8CB0 Traes_3DL_B9B059069 Traes_5AS_8DF82307C3 Traes_3DS_9B89BAD5A Traes_5DL_91E973D76 Traes_3DS_2C40CF06E Traes_5BL_C05A786BB Traes_6BS_96BBFCC97 Traes_6AL_F717679DE Traes_2AL_9BEBB1169 Traes_1AS_E8827D028 Traes_5BL_F8A9EEED5 Traes_5BS_DF2486215
Traes_3AL_7F0DD95F8 Traes_1AL_24185F4B6 Traes_4AS_2B351DA61 Traes_4BS_7111CD9721 Traes_4BL_833C78FD1 Traes_4BL_C7D901639 Traes_7DS_598A2EC31 Traes_4AL_50F8115BB EPlTAEG00000000802 Traes_2BS_16A9F7711 Traes_1BS_C2339BE0E Traes_7BS_12B1BC5D2 Traes_5DL_D6C622F06 Traes_7BS_96AC64708 TRAES3BF094000020CFD_g Traes_1AS_0988B4273 Traes_3AL_1B92246EE Traes_6DL_6B5376399 Traes_2AL_D6D188AA7 Traes_1DS_4D05A6D4B Traes_4BS_23B0029CF Traes_2DL_4BFEFD1AB Traes_3DS_58F6BFAD4 TRAES3BF180700010CFD_g Traes_4BL_E12FA6C4D
Traes_4DL_777D39DE0 Traes_3DL_610EACA9C Traes_1BS_AF17003EB Traes_1BS_3AE874B0B Traes_2BS_E69184F76 Traes_3DL_1071AAF17 Traes_6DS_4F59B121E Traes_5BL_59E02504D EPlTAEG00000004011 Traes_5BL_6E109E397 Traes_5DL_ACE40E8ED Traes_6DL_65C77E3BA Traes_4AL_8D0B3F9BC EPlTAEG00000002763 Traes_6BS_A7DE5BFD1 TRAES3BF019300250CFD_g Traes_5BL_EA6AC1307 Traes_7BS_593B01A68 Traes_6DS_124B0C794 Traes_5AL_64C39D875 Traes_1BL_FCC2E45F5 Traes_3AL_B85563986 EPlTAEG00000001750 Traes_4AL_FC5D66106 Traes_5AL_343BFDD0D
TRAES3BF113300030CFD_TG Traes_3B_CD8232E8F Traes_2DL_15C4A6FFF Traes_5BS_9E8C8FAB0 Traes_2AL_67D011194 Traes_6AL_89BBAB9FF Traes_1AS_84A614874 Traes_6DL_AB48C2C57 Traes_6BL_BCFC4A7F8 Traes_7DL_0D1F36AD0 Traes_1DL_FFD05A03A Traes_3DS_381266180 Traes_2BS_977BBDF0E Traes_1BL_C706AFBC5 Traes_1BL_8D2A7532F Traes_3B_0D1F36AD0 Traes_5DL_52B952D4F Traes_2AL_B0A911DD6 EPlTAEG00000007594 Traes_1BL_1CF3036E4 TRAES3BF104400140CFD_g EPlTAEG00000001522 Traes_4BL_8F2D39ABB Traes_5BL_41690B8AA1 Traes_2AS_3494A0C6E
Traes_6DL_31EE009851 Traes_2DL_0ECD7F182 Traes_4DL_5C635C96A Traes_6BS_E8BBBDB21 Traes_2DS_6BAF1825F Traes_1DL_C8548FFF6 TRAES3BF042200010CFD_g Traes_4DS_0CBD98A32 TRAES3BF050600030CFD_g EPlTAEG00000004575 Traes_4AS_2BF0FAB75 Traes_2DS_D85D62AD6 Traes_2DL_F2F7C43CE Traes_5DS_F16F41A68 Traes_7BL_F636579CE Traes_5AL_53530EC32 Traes_2AS_21069441E Traes_2BS_669D97C42 Traes_6BL_EB99D7696 Traes_3DS_397559D2B Traes_4BS_0992B075F Traes_4BL_6C637FA75 TRAES3BF127900020CFD_g Traes_6AS_2F7D2E4C3 Traes_1AL_4DD378632
Traes_4AS_12D136E9D EPlTAEG00000001779 Traes_7BS_C33DC08F4 Traes_7AS_6FB647538 Traes_4AL_FDC79B0B5 Traes_6DL_B8E1DF3CF Traes_7DL_B71A36491 TRAES3BF104900040CFD_g Traes_5BS_76F94B284 Traes_4AL_9B18E4EAA Traes_2DL_29F5567E6 Traes_4BS_F381E8E09 Traes_5DS_BC769C36E Traes_4DL_113F6DD2B Traes_2BL_1CB58DAF4 Traes_2BS_49B5DD2F2 EPlTAEG00000009389 Traes_5BS_02AC41CB1 Traes_7BS_A7BFD0993 Traes_2DS_3FA4C04A1 Traes_4BS_E178DC73C Traes_2BS_860C0BE40 Traes_7BL_ED87A0903 Traes_7DL_3D1B0E3A5 Traes_7DL_F2DDC826F
Traes_6DL_D6D7A8220 Traes_1AL_5CFAE0314 Traes_5DL_F6CDA1585 Traes_1AS_972AA6CB4 Traes_2AL_F378DAC2C Traes_1BL_EA536B3DD EPlTAEG00000003760 Traes_6DL_94DAE0F8E EPlTAEG00000004730 Traes_6BL_FF251902D Traes_7BS_E0B332A33 Traes_5DL_F6C0F4E7B Traes_4BL_5787A85D7 Traes_2BL_76D62F333 Traes_7AL_9DE1880B7 Traes_1DL_62C123C10 Traes_2AS_7581E280A Traes_2AL_D08299094 TRAES3BF024700310CFD_g Traes_5BL_E294922A9 Traes_2AL_9D716D8A9 Traes_5BL_622C9BE43 Traes_5AL_25420400E Traes_1DL_E80F1448C Traes_6BL_388FEBFD8
Traes_1AL_9A3C64935 Traes_7AL_DDAB0477C Traes_1DL_B8C1B4D1B Traes_4DL_4D17374ED Traes_1BL_F300C462B Traes_4DL_75F01F0D8 Traes_1DL_BAB368FF2 Traes_6AS_3083D6F3A EPlTAEG00000008841 Traes_2BS_B711409FC Traes_6AS_466C52F9E EPlTAEG00000010078 Traes_2BL_5961E6C441 Traes_6AS_F4245EE48 Traes_6DL_DEA235EE11 Traes_2AS_252579F61 Traes_5DL_EE1D34501 Traes_6AL_498378B9E EPlTAEG00000004896 TRAES3BF073700110CFD_g EPlTAEG00000004039 Traes_2DL_0C238F673 Traes_4DL_FA5E12311 Traes_1AL_97EC41CF5 Traes_3DL_26DD09DF0
Traes_4DS_BF39ED107 Traes_5AL_6C096F6E1 EPlTAEG00000009395 Traes_6BS_BDD764DA6 Traes_4BL_9373B8CC8 Traes_1BL_8EDD57822 Traes_6DS_6E6C08922 Traes_7BL_F01C92FC7 Traes_5BL_B7A9A15FF TRAES3BF186900030CFD_g Traes_6BL_F9C5225EC Traes_3DS_0D1F36AD0 Traes_2DS_FC958AA5B Traes_2AL_9959DBD0D Traes_5DS_382F5FE0F Traes_3DL_94F841628 Traes_3DS_417DC6F08

Regulon: TRAES3BF058500060CFD_g targets
